Fatty Acid Degradation in Alteribacillus iranensis DSM 23995
Subsystem of EMBL GEMs Alteribacillus iranensis DSM 23995, a genome-scale metabolic model of Alteribacillus iranensis DSM 23995. It holds 3 reactions and 5 genes.
The model file names no subsystems; reactions are grouped by the subsystem or pathway that their identifiers have in BiGG, VMH, KEGG or MetaCyc, so a group may be only a fragment of its pathway.

1. Acyl-CoA dehydrogenase (butanoyl-CoA), EC 1.3.99.2
   Crotonoyl-CoA + H+ + NADH => Butanoyl-CoA + NAD+  (cytosol)
   Genes: WP_091659015.1 or WP_091659451.1 or WP_091662119.1 or WP_091662850.1

2. Acyl-CoA dehydrogenase (hexanoyl-CoA), EC 1.3.1.44
   H+ + Trans-Hex-2-enoyl-CoA + NADH => Hexanoyl-CoA (n-C6:0CoA) + NAD+  (cytosol)
   Genes: WP_091659451.1

3. Fatty acid  CoA ligase  tetradecanoate
   ATP + CoA + Tetradecanoate (n-C14:0) => AMP + Diphosphate + Tetradecanoyl-CoA (n-C14:0CoA)  (cytosol)
   Genes: WP_091660046.1

Genes: WP_091659015.1, WP_091659451.1, WP_091662119.1, WP_091662850.1, WP_091660046.1